A KEGG organism pathway
Organism: Pollutimonas sp. M17 (Prokaryotes > Bacteria > Betaproteobacteria > Pollutimonas)
Projected from a reference pathway through KEGG orthologs, so not all of it need apply to this organism.

Interactions and regulation (reference wiring, genes placed by orthology):
Key: -> activation, -| inhibition, => induced expression, =| repressed expression, --- binding, -+- dissociation, ..> indirect effect, -/- lost interaction, ... state change.
OEG81_03055 [acrA]/OEG81_08575 [acrA] --- OEG81_03060 [acrB]/OEG81_08580 [acrB]
the complex of OEG81_03055 [acrA]/OEG81_08575 [acrA] + OEG81_03060 [acrB]/OEG81_08580 [acrB] --- OEG81_09700 [tolC]/OEG81_16095 [tolC]
lpxA -> KDO2-lipid A

Genes:
OEG81_04230: N-acetylmuramoyl-L-alanine amidase [K01448; EC 3.5.1.28]
OEG81_05575: Do family serine endopeptidase [K04771; EC 3.4.21.107]
OEG81_00385: thiol:disulfide interchange protein DsbA/DsbL [K03673; EC 1.8.4.15]
OEG81_03055: efflux RND transporter periplasmic adaptor subunit [K03585]
OEG81_08575: efflux RND transporter periplasmic adaptor subunit [K03585]
OEG81_03060: efflux RND transporter permease subunit [K18138]
OEG81_08580: efflux RND transporter permease subunit [K18138]
OEG81_09700: TolC family outer membrane protein [K12340]
OEG81_16095: TolC family outer membrane protein [K12340]
lpxA (OEG81_08745): acyl-ACP--UDP-N-acetylglucosamine O-acyltransferase [K00677; EC 2.3.1.129]

Name of this pathway: Cationic antimicrobial peptide (CAMP) resistance - Pollutimonas sp. M17
KEGG pathway poll01503
Class: Human Diseases > Drug resistance: antimicrobial
